Fatty acid biosynthesis in Arcticibacter tournemirensis

Class: Lipid metabolism. Proteins placed by automatic annotation (unreviewed entries).

Member: beta-ketoacyl-[acyl-carrier-protein] synthase III (EC 2.3.1.180). Genes: fabH (F1649_00350, A0A4Q0M9T4)
  malonyl-[ACP] + acetyl-CoA + H(+) = 3-oxobutanoyl-[ACP] + CO2 + CoA [RHEA:12080]
Member: 3-oxoacyl-[acyl-carrier-protein] reductase (EC 1.1.1.100). Genes: fabG (F1649_11370, A0A5M9H9S0)
  a (3R)-hydroxyacyl-[ACP] + NADP(+) = a 3-oxoacyl-[ACP] + NADPH + H(+) [RHEA:17397]
Member: beta-ketoacyl-[acyl-carrier-protein] synthase I (EC 2.3.1.41); beta-ketoacyl-[acyl-carrier-protein] synthase II (EC 2.3.1.179). Genes: fabF (F1649_21455, A0A4Q0MF53), fabF (F1649_20315, A0A5M9GP11)
  a fatty acyl-[ACP] + malonyl-[ACP] + H(+) = a 3-oxoacyl-[ACP] + holo-[ACP] + CO2 [RHEA:22836]
  (9Z)-hexadecenoyl-[ACP] + malonyl-[ACP] + H(+) = 3-oxo-(11Z)-octadecenoyl-[ACP] + holo-[ACP] + CO2 [RHEA:55040]
Other members. Genes: acpP (F1649_21460, A0A4Q0MG61), accB (F1649_00355, A0A5M9HMV3)
